Organism: Kibdelosporangium aridum. Proteins placed by automatic annotation (unreviewed entries).

Sub-pathway: (S)-allantoin from urate
Step 1 of 3: factor independent urate hydroxylase (EC 1.7.3.3). Genes: SAMN05661093_00780 (A0A1Y5WYD3), SAMN05661093_06763 (A0A1Y5XXI8)
  urate + O2 + H2O = 5-hydroxyisourate + H2O2 [RHEA:21368]

Pathway: urate degradation (purine metabolism) in Kibdelosporangium aridum.
